Coenzyme A biosynthesis in Bifidobacterium psychraerophilum

Class: Cofactor biosynthesis. Proteins placed by automatic annotation (unreviewed entries).

Sub-pathway: CoA from (R)-pantothenate
Step 1 of 5: pantothenate kinase (EC 2.7.1.33). Genes: coaX (BPSY_1200, A0A087CGE9)
  (R)-pantothenate + ATP = (R)-4'-phosphopantothenate + ADP + H(+) [RHEA:16373]
Step 4 of 5: pantetheine-phosphate adenylyltransferase (EC 2.7.7.3). Genes: coaD (BPSY_0020, A0A087CNI3)
  (R)-4'-phosphopantetheine + ATP + H(+) = 3'-dephospho-CoA + diphosphate [RHEA:19801]
Step 5 of 5: dephospho-CoA kinase (EC 2.7.1.24). Genes: coaE (BPSY_1703, A0A087CDE5)
  3'-dephospho-CoA + ATP = ADP + CoA + H(+) [RHEA:18245]
